# Protein biosynthesis > organelle machinery > plastidial ribosome > large ribosomal subunit proteome > component psRPL15

Organism: Oryza sativa Kitaake
Source: MapMan bin assignment (PLAZA 5.0)

Genes assigned to this bin (1):
- OsKitaake03g092200

Identifier: 17.7.2.1.13
Parent bin: Protein biosynthesis > organelle machinery > plastidial ribosome > large ribosomal subunit proteome
